Organism: Capsicum annuum
Source: CannuumCyc enzyme list, placed on PMN pathways by enzyme name (computationally predicted pathway/genome database)

Steps:
1. H+ + trans-cinnamate + dioxygen + NADPH => H2O + NADP+ + 2-coumarate (EC 1.14.13.14)
   no enzyme is linked to this step in the database
2. UDP-α-D-glucose + 2-coumarate => H+ + trans-β-D-glucosyl-2-hydroxycinnamate + UDP (EC 2.4.1.114)
   enzyme: o-coumarate glucosyltransferase, encoded by CA12g12160, CA00g52030, CA00g52040, CA00g52060, CA00g52100, CA00g52110, CA00g52120
3. trans-β-D-glucosyl-2-hydroxycinnamate => cis-β-D-glucosyl-2-hydroxycinnamate (EC 5.2.1)
   no enzyme is linked to this step in the database
4. cis-β-D-glucosyl-2-hydroxycinnamate + H2O => coumarinate + D-glucopyranose (EC 3.2.1.21)
   no enzyme is linked to this step in the database
5. H+ + coumarinate => coumarin + H2O (spontaneous)

Genes (7): CA12g12160, CA00g52030, CA00g52040, CA00g52060, CA00g52100, CA00g52110, CA00g52120

This is the pathway coumarin biosynthesis (via 2-coumarate)

Identifier: PWY-5176
Pathway class: Coumarins Biosynthesis
Linked pathways: trans-cinnamate -> phenylpropanoid biosynthesis, initial reactions
Evidence in the reference record: experimental
References: PMID 15579073, 16472213, 15579072, 4153528, 13917373, 16661155, 14458750, 13753452, 5921806, 16656000, 5836500, 16662108, 13673026

Summary (from the reference record of this pathway):
ARACYC The presence of this pathway in Arabidopsis has been inferred based on the observation of o- and p-coumarate in Arabidopsis metabolite profilies (Sumner, personal communication). METACYC General background: A widespread group of phenolics in plants termed coumarins constitute lactones of phenylpropanoids with a 2H-benzopyran-2-one nucleus. At least 1000 natural occurring coumarins, among them about 300 simple coumarins have been found in many families of higher plants with an especially high number of structural variations encountered in the Apiaceae. The biosynthesis of the simplest member described in this pathway, i.e. coumarin represents both the specific compound and serves as an eponym of the entire compound class. Coumarin belongs to the most common coumarins in plants. The numerous pharmacological and physiological effects of coumarin and its more complex derivatives such as the furanocoumarins and prenylated coumarins have drawn significant interest of researchers across different scientific areas. Coumarins are known to exhibit anti-inflammatory as well as antioxidant activities and often serve as model compounds for synthetic drugs [PMID 15579073] [PMID 16472213]. Moreover, extensive research into their pharmacological and therapeutic properties for many years has resulted in the acknowledgment of their therapeutic role in the treatment of cancer [PMID 15579072]. About the pathway: In contrast to most of the coumarins, which are biosynthesized through 4-coumaric acid and umbelliferone, the formation of coumarin occurs via 2-coumaric acid [PMID 4153528]. In general phenylalanine and trans-cinnamic acid are considered the precursor for the coumarin biosynthesis but Stoker [PMID 13917373] also reported the formation of coumarin from cis-cinnamic acid. Although free coumarin is found in small amounts in plants their β-glucoside(s) is the predominant accumulating compound. The corresponding glucosyltransferase has been partially purified from and characterized in Melilotus alba [PMID 16661155]. Interestingly, the formed trans-2-coumarate β-D-glucoside was not accepted as substrate for the subsequent β-glucosidase reaction. The enzyme only catalyzed the cis-isomer, i.e. coumarinic acid β-D-glucoside (also referred to as bound coumarin - [PMID 14458750]) forming coumarinate [PMID 13753452]. The way the isomerization occurs is not entirely resolved. While there is strong evidence that the trans-cis isomerization occurs spontaneously by means of UV-light [PMID 5921806] [PMID 16656000] the existence of a light-induced isomerase enzyme system has not been ruled out. Stoker [PMID 5836500] presented evidence for the involvement of an isomerase system in this process and found that plants kept in daylight or in the dark did not significantly differ with regard to the amount of coumarin. The last step of the pathway is the spontaneous lactonization of coumarinate forming coumarin. The typical 'hay' smell of coumarin is only found when plants are wounded. It has been established that the glucosylated coumarins accumulate in the vacuole while the β-glucosidase is located to the extraplasmatic space [PMID 16662108]. Hence, the physical contact of the enzyme and its substrate (coumarin glucosides) only occurs after the breakup of the cell and its organelles. Coumarin itself is not a dead end product but is rather readily further metabolized [PMID 13673026].
